Ascorbate and aldarate metabolism - Streptomyces citrinus
KEGG pathway scit00053
Organism: Streptomyces citrinus (Prokaryotes > Bacteria > Actinomycetota > Streptomyces)
Projected from a reference pathway through KEGG orthologs, so not all of it need apply to this organism.
Only part of this genome's gene assignments is listed here.
Class: Metabolism > Carbohydrate metabolism

Reactions:
- D-Glucuronolactone <=> D-Glucarate. D-Glucuronolactone + NAD+ + 2 H2O <=> D-Glucarate + NADH + H+ (R02957, EC 1.2.1.3). Catalysed by aldehyde dehydrogenase (NAD+): V2W30_08160, V2W30_21745.
- 2,5-Dioxopentanoate <=> 2-Oxoglutarate. 2,5-Dioxopentanoate + NADP+ + H2O <=> 2-Oxoglutarate + NADPH + H+ (R00264, EC 1.2.1.3). Catalysed by aldehyde dehydrogenase (NAD+): V2W30_08160, V2W30_21745.
